A KEGG organism pathway
Organism: Desulfitobacterium metallireducens (Prokaryotes > Bacteria > Clostridia > Desulfitobacterium)
Projected from a reference pathway through KEGG orthologs, so not all of it need apply to this organism.

## Genes
- DESME_02150: aspartate racemase [K01779; EC 5.1.1.13]

Name of this pathway: Nonribosomal peptide structures - Desulfitobacterium metallireducens
KEGG pathway dmt01054
Class: Metabolism > Metabolism of terpenoids and polyketides
